Polyketide sugar unit biosynthesis - Dokdonia sp. 4H-3-7-5
KEGG pathway kdi00523
Organism: Dokdonia sp. 4H-3-7-5 (Prokaryotes > Bacteria > Bacteroidota > Dokdonia)
Projected from a reference pathway through KEGG orthologs, so not all of it need apply to this organism.
Class: Metabolism > Metabolism of terpenoids and polyketides

dTDP-L-Rha biosynthesis, Glc-1P => dTDP-L-Rha (module M00793, complete in this genome):
Step 1: D-Glucose 1-phosphate => dTDP-glucose. dTTP + D-Glucose 1-phosphate <=> Diphosphate + dTDP-glucose (R02328, EC 2.7.7.24). Catalysed by glucose-1-phosphate thymidylyltransferase: Krodi_1233, Krodi_2788.
Step 2: dTDP-glucose => dTDP-4-oxo-6-deoxy-D-glucose. dTDP-glucose <=> dTDP-4-oxo-6-deoxy-D-glucose + H2O (R06513, EC 4.2.1.46). Catalysed by dTDP-glucose 4,6-dehydratase: Krodi_1197, Krodi_2789.
Step 3: dTDP-4-oxo-6-deoxy-D-glucose <=> dTDP-4-dehydro-beta-L-rhamnose (R06514, EC 5.1.3.13). Catalysed by dTDP-4-dehydrorhamnose 3,5-epimerase: Krodi_2787.
Step 4: dTDP-4-dehydro-beta-L-rhamnose => dTDP-L-rhamnose. dTDP-L-rhamnose + NADP+ <=> dTDP-4-dehydro-beta-L-rhamnose + NADPH + H+ (R02777, EC 1.1.1.133). Catalysed by dTDP-4-dehydrorhamnose reductase: Krodi_2786.

Compounds on the reference map, across all species:
D-Glucose 1-phosphate; dTDP-4-dehydro-beta-L-rhamnose; dTDP-glucose; dTDP-6-deoxy-beta-L-talose; dTDP-L-rhamnose; dTDP-4-amino-4,6-dideoxy-D-glucose; dTDP-D-glucuronate; dTDP-3,4-dioxo-2,6-dideoxy-D-glucose; dTDP-D-fucose; dTDP-4-dimethylamino-4,6-dideoxy-5-C-methyl-D-allose; dTDP-4-oxo-5-C-methyl-L-rhamnose; dTDP-4-amino-4,6-dideoxy-5-C-methyl-D-allose; dTDP-4-oxo-6-deoxy-D-glucose; dTDP-3-oxo-6-deoxy-D-glucose; dTDP-3-oxo-4,6-dideoxy-D-glucose; dTDP-3-amino-3,4,6-trideoxy-D-glucose; dTDP-D-desosamine; dTDP-6-deoxy-D-allose; dTDP-3-methyl-4-oxo-2,6-dideoxy-L-allose; dTDP-L-mycarose; Maltol; dTDP-L-megosamine; dTDP-L-olivose; dTDP-L-oleandrose; dTDP-4-oxo-2,6-dideoxy-D-glucose; dTDP-3-amino-3,6-dideoxy-D-glucose; dTDP-4-oxo-6-deoxy-D-allose; dTDP-4-oxo-2,6-dideoxy-L-mannose; dTDP-4-oxo-2,6-dideoxy-D-allose; dTDP-D-mycaminose; dTDP-3-amino-2,3,6-trideoxy-4-keto-D-glucose; dTDP-5-dimethyl-L-lyxose; dTDP-3-oxo-2,6-dideoxy-D-glucose; dTDP-2,6-dideoxy-D-kanosamine; dTDP-D-angolosamine; dTDP-4-oxo-2,3,6-trideoxy-D-glucose; dTDP-4-amino-2,3,4,6-tetradeoxy-D-glucose; dTDP-D-forosamine; dTDP-3-methyl-4-oxo-2,6-dideoxy-D-glucose; dTDP-3-amino-3,6-dideoxy-alpha-D-galactopyranose; dTDP-3-dimethylamino-3,6-dideoxy-alpha-D-galactopyranose; dTDP-3-dehydro-6-deoxy-alpha-D-galactopyranose; dTDP-3-acetamido-3,6-dideoxy-alpha-D-galactopyranose; dTDP-alpha-D-fucofuranose; dTDP-3-O-methyl-4-oxo-2,6-dideoxy-L-mannose; dTDP-3-N,N-dimethylamino-2,3,6-trideoxy-4-keto-D-glucose; dTDP-3-N,N-dimethylamino-4-oxo-2,3,6-trideoxy-L-allose; dTDP-4-hydroxyamino-4,6-dideoxy-alpha-D-glucose; dTDP-4-deoxy-4-thio-alpha-D-digitoxose; dTDP-3-O-methyl-beta-L-rhamnose; dTDP-4-oxo-alpha-D-xylose; dTDP-4-oxo-2-deoxy-alpha-D-pentos-2-ene; dTDP-4-oxo-2-deoxy-beta-L-xylose; dTDP-4-amino-2,4-dideoxy-beta-L-xylose; dTDP-4-methylamino-2,4-dideoxy-beta-L-xylose; dTDP-4-ethylamino-3-O-methyl-2,4-dideoxy-L-threo-pentopyranose; dTDP-3-methyl-4-oxo-alpha-D-ribopyranose; dTDP-madurosamine

Modules complete in this genome:
  dTDP-L-Rha biosynthesis, Glc-1P => dTDP-L-Rha (M00793)

Related pathways:
  Novobiocin biosynthesis; Amino sugar and nucleotide sugar metabolism; Streptomycin biosynthesis
